Organism: Niabella soli DSM 19437. Proteins placed by automatic annotation (unreviewed entries).

Sub-pathway: lipid IV(A) from (3R)-3-hydroxytetradecanoyl-[acyl-carrier-protein] and UDP-N-acetyl-alpha-D-glucosamine
Step 2 of 6: UDP-3-O-acyl-N-acetylglucosamine deacetylase (EC 3.5.1.108); 3-hydroxyacyl-[acyl-carrier-protein] dehydratase (EC 4.2.1.59). Genes: fabZ (NIASO_18610, W0F5N0)
  a UDP-3-O-[(3R)-3-hydroxyacyl]-N-acetyl-alpha-D-glucosamine + H2O = a UDP-3-O-[(3R)-3-hydroxyacyl]-alpha-D-glucosamine + acetate [RHEA:67816]
  a (3R)-hydroxyacyl-[ACP] = a (2E)-enoyl-[ACP] + H2O [RHEA:13097]
Step 6 of 6: tetraacyldisaccharide 4'-kinase (EC 2.7.1.130). Genes: lpxK (NIASO_04555, W0EV44)
  a lipid A disaccharide + ATP = a lipid IVA + ADP + H(+) [RHEA:67840]

Pathway: lipid IV(A) biosynthesis (glycolipid biosynthesis) in Niabella soli DSM 19437.
